Malonyl-CoA biosynthesis in Aquirufa nivalisilvae

Class: Lipid metabolism. Proteins placed by automatic annotation (unreviewed entries).

Sub-pathway: malonyl-CoA from acetyl-CoA
Step 1 of 1: biotin carboxylase (EC 6.3.4.14). Genes: accC (HME7025_00616, A0A2S2DT04)
  N(6)-biotinyl-L-lysyl-[protein] + hydrogencarbonate + ATP = N(6)-carboxybiotinyl-L-lysyl-[protein] + ADP + phosphate + H(+) [RHEA:13501]
Step 1 of 1: acetyl-CoA carboxytransferase (EC 2.1.3.15). Genes: accD (HME7025_00579, A0A2S2DST0), accA (HME7025_01343, A0A2S2DUX3)
  N(6)-carboxybiotinyl-L-lysyl-[protein] + acetyl-CoA = N(6)-biotinyl-L-lysyl-[protein] + malonyl-CoA [RHEA:54728]
